EMBL GEMs Pedobacter luteus DSM 22385: Galactose metabolism
Organism: Pedobacter luteus DSM 22385
3 reactions and 1 gene.
The model file names no subsystems; reactions are grouped by the subsystem or pathway that their identifiers have in BiGG, VMH, KEGG or MetaCyc, so a group may be only a fragment of its pathway.

1. 6-phospho-beta-galactosidase (6PGALSZ)
   H2O + Lactose-6-phosphate => D-Glucose + D-Galactose 6-phosphate  (cytosol)
   Genes: WP_079703363.1

2. Galactose-6-phosphate isomerase (GAL6PI)
   D-Galactose 6-phosphate <=> D-Tagatose 6-phosphate  (cytosol)

3. Galactose 1 phosphate uridylyltransferase (GALT), EC 2.7.7.64
   Alpha-D-Galactose 1-phosphate + H+ + UTP <=> Diphosphate + UDPgalactose  (cytosol)